Fatty Acid Degradation in Novosphingobium tardaugens NBRC 16725
Subsystem of EMBL GEMs Novosphingobium tardaugens NBRC 16725, a genome-scale metabolic model of Novosphingobium tardaugens NBRC 16725. It holds 3 reactions and 6 genes.
The model file names no subsystems; reactions are grouped by the subsystem or pathway that their identifiers have in BiGG, VMH, KEGG or MetaCyc, so a group may be only a fragment of its pathway.

1. Acyl-CoA dehydrogenase (butanoyl-CoA) (ACOAD1), EC 1.3.99.2
   Crotonoyl-CoA + H+ + NADH => Butanoyl-CoA + NAD+  (cytosol)
   Genes: WP_021690220.1 or WP_021691218.1

2. Acyl-CoA dehydrogenase (hexanoyl-CoA) (ACOAD2), EC 1.3.1.44
   H+ + Trans-Hex-2-enoyl-CoA + NADH => Hexanoyl-CoA (n-C6:0CoA) + NAD+  (cytosol)
   Genes: WP_021690220.1

3. Fatty acid  CoA ligase  tetradecanoate (FACOAL140)
   ATP + CoA + Tetradecanoate (n-C14:0) => AMP + Diphosphate + Tetradecanoyl-CoA (n-C14:0CoA)  (cytosol)
   Genes: WP_021688802.1 or WP_021690832.1 or WP_021691501.1 or WP_084620016.1

Genes: WP_021690220.1, WP_021691218.1, WP_021688802.1, WP_021690832.1, WP_021691501.1, WP_084620016.1